Cyanoamino acid metabolism - Bifidobacterium pseudocatenulatum
KEGG pathway bpsc00460
Organism: Bifidobacterium pseudocatenulatum (Prokaryotes > Bacteria > Actinomycetota > Bifidobacterium)
Projected from a reference pathway through KEGG orthologs, so not all of it need apply to this organism.
Class: Metabolism > Metabolism of other amino acids

[Reactions]
- L-Asparagine => L-Aspartate. L-Asparagine + H2O <=> L-Aspartate + Ammonia (R00485, EC 3.5.1.1). Catalysed by L-asparaginase: BBPC_0048; L-asparaginase / beta-aspartyl-peptidase: BBPC_1351.
- Dhurrin => (S)-4-Hydroxymandelonitrile. Dhurrin + H2O <=> (S)-4-Hydroxymandelonitrile + beta-D-Glucose (R10035, EC 3.2.1.21). Catalysed by beta-glucosidase: BBPC_1372, BBPC_1376, BBPC_1818, BBPC_1761.
- Glycine <=> L-Serine. 5,10-Methylenetetrahydrofolate + Glycine + H2O <=> Tetrahydrofolate + L-Serine (R00945, EC 2.1.2.1). Catalysed by glycine hydroxymethyltransferase: BBPC_1004.
- Prunasin => Mandelonitrile. Prunasin + H2O <=> Mandelonitrile + D-Glucose (R02558, EC 3.2.1.21). Catalysed by beta-glucosidase: BBPC_1372, BBPC_1376, BBPC_1818, BBPC_1761.
- Amygdalin => Prunasin. Prunasin + D-Glucose <=> Amygdalin + H2O (R02985, EC 3.2.1.21). Catalysed by beta-glucosidase: BBPC_1372, BBPC_1376, BBPC_1818, BBPC_1761.
- Lotaustralin => (2R)-2-Hydroxy-2-methylbutanenitrile. Lotaustralin + H2O <=> (2R)-2-Hydroxy-2-methylbutanenitrile + beta-D-Glucose (R10039, EC 3.2.1.21). Catalysed by beta-glucosidase: BBPC_1372, BBPC_1376, BBPC_1818, BBPC_1761.
- Linamarin => Acetone cyanohydrin. Linamarin + H2O <=> Acetone cyanohydrin + beta-D-Glucose (R10040, EC 3.2.1.21). Catalysed by beta-glucosidase: BBPC_1372, BBPC_1376, BBPC_1818, BBPC_1761.
